L-fucose degradation in Lacticaseibacillus rhamnosus GG

Class: Carbohydrate degradation. Proteins placed by automatic annotation (unreviewed entries).

Sub-pathway: L-lactaldehyde and glycerone phosphate from L-fucose
Step 1 of 3: L-fucose isomerase (EC 5.3.1.25). Genes: fucI (LRHM_2579, A0A7S7FS68)
  L-fucose = L-fuculose [RHEA:17233]
